Pathway: SNARE interactions in vesicular transport - Metarhizium acridum
KEGG pathway maw04130
Organism: Metarhizium acridum (Eukaryotes > Fungi > Ascomycetes > Sordariomycetes)
The steps and any description are KEGG's general ones. This genome's genes are matched to them by orthology.
Class: Genetic Information Processing > Folding, sorting and degradation

Interactions and regulation (reference wiring, genes placed by orthology)
* Key: -> activation, -| inhibition, => induced expression, =| repressed expression, --- binding, -+- dissociation, ..> indirect effect, -/- lost interaction, ... state change.
* SNC2_4 -> SSO2_1/J3458_004493/SSO2_5
* SNC2_4 -> the complex of tlg2_1 + J3458_005207
* YKT6 -> J3458_005207
* BET1 -> the complex of SEC22_1 + BOS1_1 + sed5_3
* SEC22_1 -> SEC20_2/SEC20_1

Genes
* SSO2_1 (19244658): syntaxin 1B/2/3 [K08486]
* J3458_004493 (19245472): syntaxin 1B/2/3 [K08486]
* SSO2_5 (90963901): syntaxin 1B/2/3 [K08486]
* tlg2_1 (19252874): syntaxin 16 [K08489]
* sed5_3 (19252908): syntaxin 5 [K08490]
* J3458_005207 (19247877): vesicle transport through interaction with t-SNAREs 1 [K08493]
* GOS1 (19251391): Golgi SNAP receptor complex member 1 [K08495]
* BOS1_1 (19251678): Golgi SNAP receptor complex member 2 [K08496]
* SEC20_2 (19248108): protein transport protein SEC20 [K08497]
* SEC20_1 (90962012): protein transport protein SEC20 [K08497]
* BET1 (19244345): blocked early in transport 1 [K08504]
* SNC2_4 (19244513): vesicle-associated membrane protein 4 [K08513]
* YKT6 (19250707): synaptobrevin homolog YKT6 [K08516]
* SEC22_1 (19251022): vesicle transport protein SEC22 [K08517]
